L-lysine degradation via saccharopine pathway in Acinetobacter celticus

Class: Amino-acid degradation. Proteins placed by automatic annotation (unreviewed entries).

Sub-pathway: glutaryl-CoA from L-lysine
Step 6 of 6: dihydrolipoyllysine-residue succinyltransferase (EC 2.3.1.61). Genes: BBP83_10495 (A0A1C3CUA7)
  N(6)-[(R)-dihydrolipoyl]-L-lysyl-[protein] + succinyl-CoA = N(6)-[(R)-S(8)-succinyldihydrolipoyl]-L-lysyl-[protein] + CoA [RHEA:15213]
